Gut microbiome atlas model msp_0761: alpha-Linolenic acid metabolism
Organism: unclassified Clostridiales 5 (metagenomic species pangenome msp_0761)
3 reactions.
The model file names no subsystems; reactions are grouped by the subsystem or pathway that their identifiers have in BiGG, VMH, KEGG or MetaCyc, so a group may be only a fragment of its pathway.

1. rxn07679, EC 4.2.1.17, 4.2.1.74
   H2O + trans-2-Enoyl-OPC8-CoA => 3-Hydroxy-OPC8-CoA  (cytosol)

2. rxn07683, EC 4.2.1.17, 4.2.1.74
   H2O + trans-2-Enoyl-OPC6-CoA => 3-Hydroxy-OPC6-CoA  (cytosol)

3. rxn07687, EC 4.2.1.17, 4.2.1.74
   H2O + trans-2-Enoyl-OPC4-CoA => 3-Hydroxy-OPC4-CoA  (cytosol)